A KEGG organism pathway
Organism: Xanthomonas cucurbitae (Prokaryotes > Bacteria > other Gammaproteobacteria > Xanthomonas)
Genes are placed on KEGG's reference pathway by orthology. The organism may not use every step.
Only part of this genome's gene assignments is listed here.

Reaction sequence 1:
1. 5-Phospho-alpha-D-ribose 1-diphosphate <=> 1-(5-Phospho-D-ribosyl)-ATP. 1-(5-Phospho-D-ribosyl)-ATP + Diphosphate <=> ATP + 5-Phospho-alpha-D-ribose 1-diphosphate (R01071, EC 2.4.2.17). Catalysed by ATP phosphoribosyltransferase: EBN15_07805.
2. 1-(5-Phospho-D-ribosyl)-ATP => Phosphoribosyl-AMP. 1-(5-Phospho-D-ribosyl)-ATP + H2O <=> Phosphoribosyl-AMP + Diphosphate (R04035, EC 3.6.1.31). Catalysed by phosphoribosyl-AMP cyclohydrolase / phosphoribosyl-ATP pyrophosphohydrolase: EBN15_07840.
3. Phosphoribosyl-AMP => 5-(5-Phospho-D-ribosylaminoformimino)-1-(5-phosphoribosyl)-imidazole-4-carboxamide. Phosphoribosyl-AMP + H2O <=> 5-(5-Phospho-D-ribosylaminoformimino)-1-(5-phosphoribosyl)-imidazole-4-carboxamide (R04037, EC 3.5.4.19). Catalysed by phosphoribosyl-AMP cyclohydrolase / phosphoribosyl-ATP pyrophosphohydrolase: EBN15_07840.
4. 5-(5-Phospho-D-ribosylaminoformimino)-1-(5-phosphoribosyl)-imidazole-4-carboxamide <=> N-(5'-Phospho-D-1'-ribulosylformimino)-5-amino-1-(5''-phospho-D-ribosyl)-4-imidazolecarboxamide (R04640, EC 5.3.1.16). Catalysed by phosphoribosylformimino-5-aminoimidazole carboxamide ribotide isomerase: hisA (EBN15_07830).
5. N-(5'-Phospho-D-1'-ribulosylformimino)-5-amino-1-(5''-phospho-D-ribosyl)-4-imidazolecarboxamide => D-erythro-1-(Imidazol-4-yl)glycerol 3-phosphate. N-(5'-Phospho-D-1'-ribulosylformimino)-5-amino-1-(5''-phospho-D-ribosyl)-4-imidazolecarboxamide + L-Glutamine <=> D-erythro-1-(Imidazol-4-yl)glycerol 3-phosphate + 1-(5'-Phosphoribosyl)-5-amino-4-imidazolecarboxamide + L-Glutamate (R04558, EC 4.3.2.10). Catalysed by imidazole glycerol-phosphate synthase subunit HisF: hisF (EBN15_07835); imidazole glycerol-phosphate synthase subunit HisH: hisH (EBN15_07825).
6. D-erythro-1-(Imidazol-4-yl)glycerol 3-phosphate => 3-(Imidazol-4-yl)-2-oxopropyl phosphate. D-erythro-1-(Imidazol-4-yl)glycerol 3-phosphate <=> 3-(Imidazol-4-yl)-2-oxopropyl phosphate + H2O (R03457, EC 4.2.1.19). Catalysed by imidazoleglycerol-phosphate dehydratase / histidinol-phosphatase: hisB (EBN15_07820).
7. 3-(Imidazol-4-yl)-2-oxopropyl phosphate <=> L-Histidinol phosphate. L-Histidinol phosphate + 2-Oxoglutarate <=> 3-(Imidazol-4-yl)-2-oxopropyl phosphate + L-Glutamate (R03243, EC 2.6.1.9). Catalysed by histidinol-phosphate aminotransferase: EBN15_07815.
8. L-Histidinol phosphate => L-Histidinol. L-Histidinol phosphate + H2O <=> L-Histidinol + Orthophosphate (R03013, EC 3.1.3.15). Catalysed by imidazoleglycerol-phosphate dehydratase / histidinol-phosphatase: hisB.
9. L-Histidinol => L-Histidinal. L-Histidinol + NAD+ <=> L-Histidinal + NADH + H+ (R03012, EC 1.1.1.23). Catalysed by histidinol dehydrogenase: hisD (EBN15_07810).
10. L-Histidinal => L-Histidine. L-Histidinal + H2O + NAD+ <=> L-Histidine + NADH + H+ (R01163, EC 1.1.1.23). Catalysed by histidinol dehydrogenase: hisD.

Reaction sequence 2:
1. L-Histidine => Urocanate. L-Histidine <=> Urocanate + Ammonia (R01168, EC 4.3.1.3). Catalysed by histidine ammonia-lyase: hutH (EBN15_06945).
2. Urocanate => 4-Imidazolone-5-propanoate. 4-Imidazolone-5-propanoate <=> Urocanate + H2O (R02914, EC 4.2.1.49). Catalysed by urocanate hydratase: EBN15_06935.
3. 4-Imidazolone-5-propanoate => N-Formimino-L-glutamate. 4-Imidazolone-5-propanoate + H2O <=> N-Formimino-L-glutamate (R02288, EC 3.5.2.7). Catalysed by imidazolonepropionase: EBN15_06950.
4. N-Formimino-L-glutamate => N-Formyl-L-glutamate. N-Formimino-L-glutamate + H2O <=> N-Formyl-L-glutamate + Ammonia (R02286, EC 3.5.3.13). Catalysed by formimidoylglutamate deiminase: EBN15_06955.
5. N-Formyl-L-glutamate => L-Glutamate. N-Formyl-L-glutamate + H2O <=> Formate + L-Glutamate (R00525, EC 3.5.1.68). Catalysed by N-formylglutamate deformylase: hutG (EBN15_06940).

Further reactions:
- L-Glutamate + L-Cysteine => gamma-L-Glutamyl-L-cysteine. ATP + L-Glutamate + L-Cysteine <=> ADP + Orthophosphate + gamma-L-Glutamyl-L-cysteine (R00894, EC 6.3.2.2). Catalysed by glutamate---cysteine ligase: EBN15_15765.
- L-Histidine => Hercynine. L-Histidine + 3 S-Adenosyl-L-methionine + H+ <=> Hercynine + 3 S-Adenosyl-L-homocysteine (R01169, EC 2.1.1.44). Catalysed by L-histidine Nalpha-methyltransferase: egtD (EBN15_19330).

The pathway described above: Histidine metabolism - Xanthomonas cucurbitae
KEGG pathway xcz00340
Class: Metabolism > Amino acid metabolism

Modules complete in this genome:
- Histidine biosynthesis, PRPP => histidine (M00026)
- Histidine degradation, histidine => N-formiminoglutamate => glutamate (M00045)
